Ectoine biosynthesis in Sphingopyxis fribergensis

Class: Amine and polyamine biosynthesis. Proteins placed by automatic annotation (unreviewed entries).

Sub-pathway: L-ectoine from L-aspartate 4-semialdehyde
Step 1 of 3: diaminobutyrate--2-oxoglutarate transaminase (EC 2.6.1.76). Genes: ectB (SKP52_15795, A0A0A7PIU0)
  L-2,4-diaminobutanoate + 2-oxoglutarate = L-aspartate 4-semialdehyde + L-glutamate [RHEA:11160]
Step 2 of 3: diaminobutyrate acetyltransferase (EC 2.3.1.178). Genes: ectA (SKP52_15790, A0A0A7PJ57)
  L-2,4-diaminobutanoate + acetyl-CoA = (2S)-4-acetamido-2-aminobutanoate + CoA + H(+) [RHEA:16901]
Step 3 of 3: ectoine synthase (EC 4.2.1.108). Genes: ectC (SKP52_15800, A0A0A7PQ12)
  (2S)-4-acetamido-2-aminobutanoate = L-ectoine + H2O [RHEA:17281]
